L-arginine biosynthesis in Blastococcus xanthinilyticus

Class: Amino-acid biosynthesis. Proteins placed by automatic annotation (unreviewed entries).

Sub-pathway: N(2)-acetyl-L-ornithine from L-glutamate
Step 1 of 4: amino-acid N-acetyltransferase (EC 2.3.1.1); glutamate N-acetyltransferase (EC 2.3.1.35). Genes: argJ (BD833_11493, A0A5S5CNU1)
  L-glutamate + acetyl-CoA = N-acetyl-L-glutamate + CoA + H(+) [RHEA:24292]
  N(2)-acetyl-L-ornithine + L-glutamate = N-acetyl-L-glutamate + L-ornithine [RHEA:15349]
Step 2 of 4: acetylglutamate kinase (EC 2.7.2.8). Genes: argB (BD833_11494, A0A5S5CQQ4)
  N-acetyl-L-glutamate + ATP = N-acetyl-L-glutamyl 5-phosphate + ADP [RHEA:14629]
Step 3 of 4: N-acetyl-gamma-glutamyl-phosphate reductase (EC 1.2.1.38). Genes: argC (BD833_11492, A0A5S5CSB3)
  N-acetyl-L-glutamate 5-semialdehyde + phosphate + NADP(+) = N-acetyl-L-glutamyl 5-phosphate + NADPH + H(+) [RHEA:21588]
Step 4 of 4: acetylornithine transaminase (EC 2.6.1.11). Genes: argD (BD833_11495, A0A5S5CPH2)
  N(2)-acetyl-L-ornithine + 2-oxoglutarate = N-acetyl-L-glutamate 5-semialdehyde + L-glutamate [RHEA:18049]

Sub-pathway: carbamoyl phosphate from bicarbonate
Step 1 of 1: carbamoyl-phosphate synthase (glutamine-hydrolyzing) (EC 6.3.5.5). Genes: carA (BD833_112114, A0A5S5CPS0)
  hydrogencarbonate + L-glutamine + 2 ATP + H2O = carbamoyl phosphate + L-glutamate + 2 ADP + phosphate + 2 H(+) [RHEA:18633]
  L-glutamine + H2O = L-glutamate + NH4(+) [RHEA:15889]
Step 1 of 1: carbamoyl-phosphate synthase (glutamine-hydrolyzing) (EC 6.3.5.5); carbamoyl-phosphate synthase (ammonia) (EC 6.3.4.16). Genes: carB (BD833_112115, A0A5S5CRQ2)
  hydrogencarbonate + L-glutamine + 2 ATP + H2O = carbamoyl phosphate + L-glutamate + 2 ADP + phosphate + 2 H(+) [RHEA:18633]
  hydrogencarbonate + NH4(+) + 2 ATP = carbamoyl phosphate + 2 ADP + phosphate + 2 H(+) [RHEA:18029]

Sub-pathway: L-arginine from L-ornithine and carbamoyl phosphate
Step 2 of 3: argininosuccinate synthase (EC 6.3.4.5). Genes: argG (BD833_106203, A0A5S5CYI5)
  L-citrulline + L-aspartate + ATP = 2-(N(omega)-L-arginino)succinate + AMP + diphosphate + H(+) [RHEA:10932]
Step 3 of 3: argininosuccinate lyase (EC 4.3.2.1). Genes: argH (BD833_11498, A0A5S5CR53)
  2-(N(omega)-L-arginino)succinate = fumarate + L-arginine [RHEA:24020]

Not placed at a step:
Other members. Genes: argR (BD833_11497, A0A5S5CNP3)
